Pentose phosphate pathway - Pseudoleptotrichia goodfellowii
KEGG pathway lgo00030
Organism: Pseudoleptotrichia goodfellowii (Prokaryotes > Bacteria > Fusobacteriota > Pseudoleptotrichia)
Genes are placed on KEGG's reference pathway by orthology. The organism may not use every step.
Class: Metabolism > Carbohydrate metabolism

The pentose phosphate pathway is a process of glucose turnover that produces NADPH as reducing equivalents and pentoses as essential parts of nucleotides. There are two different phases in the pathway. One is irreversible oxidative phase in which glucose-6P is converted to ribulose-5P by oxidative decarboxylation, and NADPH is generated. The other is reversible non-oxidative phase in which phosphorylated sugars are interconverted to generate xylulose-5P, ribulose-5P, and ribose-5P. Phosphoribosyl pyrophosphate (PRPP) formed from ribose-5P is an activated compound used in the biosynthesis of histidine and purine/pyrimidine nucleotides. This pathway map also shows the Entner-Doudoroff pathway where 6-P-gluconate is dehydrated and then cleaved into pyruvate and glyceraldehyde-3P.

Pentose phosphate pathway (Pentose phosphate cycle) (module M00004, partly present)
(1) beta-D-Glucose 6-phosphate => D-Glucono-1,5-lactone 6-phosphate. Reaction R02736 or R10907. No gene is listed for this step.
(2) D-Glucono-1,5-lactone 6-phosphate => 6-Phospho-D-gluconate. Reaction R02035. No gene is listed for this step.
(3) 6-Phospho-D-gluconate => D-Ribulose 5-phosphate. Reaction R01528 or R10221. No gene is listed for this step.
(4) D-Ribulose 5-phosphate <=> D-Xylulose 5-phosphate (R01529, EC 5.1.3.1). Catalysed by ribulose-phosphate 3-epimerase: JCM16774_1099.
(5) From the product of step 3: D-Ribulose 5-phosphate <=> D-Ribose 5-phosphate. D-Ribose 5-phosphate <=> D-Ribulose 5-phosphate (R01056, EC 5.3.1.6). Catalysed by ribose 5-phosphate isomerase B: JCM16774_0255, JCM16774_1122.
(6) D-Ribose 5-phosphate + D-Xylulose 5-phosphate <=> Sedoheptulose 7-phosphate + D-Glyceraldehyde 3-phosphate. Sedoheptulose 7-phosphate + D-Glyceraldehyde 3-phosphate <=> D-Ribose 5-phosphate + D-Xylulose 5-phosphate (R01641, EC 2.2.1.1). Catalysed by transketolase: JCM16774_0253, JCM16774_0254, JCM16774_0528, JCM16774_0529, JCM16774_0678, JCM16774_0679.
(7) Sedoheptulose 7-phosphate + D-Glyceraldehyde 3-phosphate <=> D-Erythrose 4-phosphate + D-Fructose 6-phosphate. Reaction R08575. No gene is listed for this step.
(8) D-Erythrose 4-phosphate + D-Xylulose 5-phosphate <=> D-Fructose 6-phosphate + D-Glyceraldehyde 3-phosphate. D-Fructose 6-phosphate + D-Glyceraldehyde 3-phosphate <=> D-Erythrose 4-phosphate + D-Xylulose 5-phosphate (R01067, EC 2.2.1.1). Catalysed by transketolase: JCM16774_0253, JCM16774_0254, JCM16774_0528, JCM16774_0529, JCM16774_0678, JCM16774_0679.
(9) D-Fructose 6-phosphate <=> alpha-D-Glucose 6-phosphate. alpha-D-Glucose 6-phosphate <=> D-Fructose 6-phosphate (R13199, EC 5.3.1.9). Catalysed by glucose-6-phosphate isomerase: pgi (JCM16774_0076).
(10) alpha-D-Glucose 6-phosphate <=> beta-D-Glucose 6-phosphate (R02739, EC 5.3.1.9). Catalysed by glucose-6-phosphate isomerase: pgi.

Formaldehyde assimilation, ribulose monophosphate pathway (module M00345, partly present)
(1) D-Ribulose 5-phosphate + Formaldehyde <=> D-arabino-Hex-3-ulose 6-phosphate. Reaction R05338. No gene is listed for this step.
(2) D-arabino-Hex-3-ulose 6-phosphate <=> D-Fructose 6-phosphate. Reaction R05339. No gene is listed for this step.
(3) D-Fructose 6-phosphate => D-Fructose 1,6-bisphosphate. ATP + D-Fructose 6-phosphate <=> ADP + D-Fructose 1,6-bisphosphate (R00756, EC 2.7.1.11). Catalysed by 6-phosphofructokinase 1: JCM16774_0781.
(4) D-Fructose 1,6-bisphosphate <=> D-Glyceraldehyde 3-phosphate. D-Fructose 1,6-bisphosphate <=> Glycerone phosphate + D-Glyceraldehyde 3-phosphate (R01068, EC 4.1.2.13). Catalysed by fructose-bisphosphate aldolase, class II: JCM16774_1093.

Further reactions
2-Dehydro-3-deoxy-6-phospho-D-gluconate <=> D-Glyceraldehyde 3-phosphate + Pyruvate (R05605, EC 4.1.2.14). Catalysed by 2-dehydro-3-deoxyphosphogluconate aldolase / (4S)-4-hydroxy-2-oxoglutarate aldolase: eda (JCM16774_1507).
D-Ribose 5-phosphate <=> 5-Phospho-alpha-D-ribose 1-diphosphate. ATP + D-Ribose 5-phosphate <=> AMP + 5-Phospho-alpha-D-ribose 1-diphosphate (R01049, EC 2.7.6.1). Catalysed by ribose-phosphate pyrophosphokinase: JCM16774_0647.
2-Dehydro-3-deoxy-D-gluconate => 2-Dehydro-3-deoxy-6-phospho-D-gluconate. ATP + 2-Dehydro-3-deoxy-D-gluconate <=> ADP + 2-Dehydro-3-deoxy-6-phospho-D-gluconate (R01541, EC 2.7.1.45). Catalysed by 2-dehydro-3-deoxygluconokinase: JCM16774_1518.
D-Glyceraldehyde 3-phosphate => 3-Phospho-D-glycerate. D-Glyceraldehyde 3-phosphate + NADP+ + H2O <=> 3-Phospho-D-glycerate + NADPH + H+ (R01058, EC 1.2.1.9). Catalysed by glyceraldehyde-3-phosphate dehydrogenase (NADP+): JCM16774_0903.
alpha-D-Glucose 6-phosphate <=> beta-D-Fructose 6-phosphate (R02740, EC 5.3.1.9). Catalysed by glucose-6-phosphate isomerase: pgi.
D-Ribose <=> D-Ribose 5-phosphate. ATP + D-Ribose <=> ADP + D-Ribose 5-phosphate (R01051, EC 2.7.1.15). Catalysed by ribokinase: JCM16774_1236.
alpha-D-Ribose 1-phosphate <=> D-Ribose 5-phosphate (R01057, EC 5.4.2.2, 5.4.2.7). Catalysed by phosphoglucomutase: JCM16774_0433, JCM16774_2252; phosphopentomutase: JCM16774_1361, JCM16774_1696.
2-Deoxy-D-ribose 1-phosphate <=> 2-Deoxy-D-ribose 5-phosphate (R02749, EC 5.4.2.7). Catalysed by phosphopentomutase: JCM16774_1361, JCM16774_1696.
2-Deoxy-D-ribose 5-phosphate <=> D-Glyceraldehyde 3-phosphate. 2-Deoxy-D-ribose 5-phosphate <=> D-Glyceraldehyde 3-phosphate + Acetaldehyde (R01066, EC 4.1.2.4). Catalysed by deoxyribose-phosphate aldolase: JCM16774_1363.
Deoxyribose <=> 2-Deoxy-D-ribose 5-phosphate. 2-Deoxy-D-ribose 5-phosphate + ADP <=> Deoxyribose + ATP (R02750, EC 2.7.1.15). Catalysed by ribokinase: JCM16774_1236.

Compounds on the reference map, across all species
Pyruvate; D-Glucose; D-Fructose 6-phosphate; D-Ribose 5-phosphate; D-Glyceraldehyde 3-phosphate; 5-Phospho-alpha-D-ribose 1-diphosphate; D-Ribose; 3-Phospho-D-glycerate; D-Glucono-1,5-lactone; D-Ribulose 5-phosphate; 2-Dehydro-3-deoxy-D-gluconate; beta-D-Glucose; D-Xylulose 5-phosphate; D-Gluconic acid; D-Glycerate; D-Erythrose 4-phosphate; 6-Phospho-D-gluconate; D-Fructose 1,6-bisphosphate; D-Glyceraldehyde; alpha-D-Ribose 1-phosphate; 2-Phospho-D-glycerate; alpha-D-Glucose 6-phosphate; 2-Deoxy-D-ribose 1-phosphate; 2-Deoxy-D-ribose 5-phosphate; D-Ribose 1,5-bisphosphate; beta-D-Glucose 6-phosphate; D-Ribulose 1,5-bisphosphate; 6-Phospho-2-dehydro-D-gluconate; D-Glucono-1,5-lactone 6-phosphate; Deoxyribose; Sedoheptulose; 2-Amino-2-deoxy-D-gluconate; 2-Dehydro-3-deoxy-6-phospho-D-gluconate; Sedoheptulose 7-phosphate; D-arabino-Hex-3-ulose 6-phosphate; 2-Keto-D-gluconic acid; D-Glucosaminate-6-phosphate

Modules complete in this genome
PRPP biosynthesis, ribose-5P => PRPP (M00005)

Related pathways
Glycolysis / Gluconeogenesis; Pentose and glucuronate interconversions; Galactose metabolism; Purine metabolism; Pyrimidine metabolism; Histidine metabolism; Glyoxylate and dicarboxylate metabolism; Vitamin B6 metabolism
